Regulon: Tp1g20300 targets
Species: Thellungiella parvula
Database: PlantRegMap
Method: promoter scan with the factor's binding motif, no further support

Genes with the motif in their promoter (495):
Tp1g00350, Tp1g01410, Tp1g01840, Tp1g01850, Tp1g02550, Tp1g02640, Tp1g03120, Tp1g04630, Tp1g05490, Tp1g05530, Tp1g06300, Tp1g06340, Tp1g06520, Tp1g06630, Tp1g06890, Tp1g07460, Tp1g07820, Tp1g08160, Tp1g08270, Tp1g08570, Tp1g08650, Tp1g09240, Tp1g09520, Tp1g10040, Tp1g10050,
Tp1g10250, Tp1g10280, Tp1g10350, Tp1g10720, Tp1g11110, Tp1g11130, Tp1g11700, Tp1g11920, Tp1g12870, Tp1g14740, Tp1g15400, Tp1g15570, Tp1g16070, Tp1g16180, Tp1g16640, Tp1g16870, Tp1g17820, Tp1g17830, Tp1g18220, Tp1g18330, Tp1g18660, Tp1g19420, Tp1g19440, Tp1g19650, Tp1g20360,
Tp1g22510, Tp1g22630, Tp1g23090, Tp1g23110, Tp1g23400, Tp1g23430, Tp1g23690, Tp1g23720, Tp1g25710, Tp1g25910, Tp1g27580, Tp1g27620, Tp1g28160, Tp1g28350, Tp1g28500, Tp1g31440, Tp1g32320, Tp1g33600, Tp1g34440, Tp1g35620, Tp1g35630, Tp1g36220, Tp1g36320, Tp1g37160, Tp1g37550,
Tp1g39920, Tp1g40050, Tp1g40190, Tp1g40290, Tp1g40300, Tp1g40810, Tp1g41150, Tp1g41610, Tp1g41650, Tp2g00610, Tp2g01150, Tp2g01380, Tp2g02960, Tp2g03940, Tp2g04710, Tp2g05090, Tp2g05360, Tp2g05690, Tp2g05870, Tp2g05910, Tp2g06960, Tp2g07870, Tp2g08350, Tp2g09970, Tp2g09980,
Tp2g10180, Tp2g10290, Tp2g10510, Tp2g11680, Tp2g12060, Tp2g13310, Tp2g15320, Tp2g16210, Tp2g16300, Tp2g16560, Tp2g16810, Tp2g16910, Tp2g17050, Tp2g17410, Tp2g18400, Tp2g18610, Tp2g19210, Tp2g19580, Tp2g20000, Tp2g20320, Tp2g20720, Tp2g20890, Tp2g20920, Tp2g21240, Tp2g21870,
Tp2g21940, Tp2g22900, Tp2g23510, Tp2g23710, Tp2g24160, Tp2g24710, Tp2g25150, Tp2g25220, Tp2g25280, Tp2g25390, Tp2g26070, Tp2g27460, Tp2g28030, Tp2g28570, Tp2g28770, Tp2g29010, Tp2g29440, Tp2g29640, Tp2g29950, Tp3g00050, Tp3g00130, Tp3g00260, Tp3g00270, Tp3g00400, Tp3g00440,
Tp3g01270, Tp3g01740, Tp3g01760, Tp3g01810, Tp3g03290, Tp3g03320, Tp3g04100, Tp3g04770, Tp3g04790, Tp3g04970, Tp3g05030, Tp3g05140, Tp3g05290, Tp3g05880, Tp3g07190, Tp3g08230, Tp3g08360, Tp3g08610, Tp3g09040, Tp3g09240, Tp3g09250, Tp3g09500, Tp3g09510, Tp3g11340, Tp3g11360,
Tp3g11660, Tp3g12060, Tp3g13310, Tp3g14100, Tp3g14830, Tp3g14840, Tp3g15490, Tp3g15540, Tp3g15610, Tp3g15940, Tp3g16730, Tp3g16920, Tp3g17070, Tp3g17260, Tp3g17670, Tp3g17680, Tp3g20440, Tp3g21850, Tp3g22010, Tp3g22120, Tp3g24610, Tp3g26130, Tp3g26900, Tp3g28110, Tp3g28220,
Tp3g28600, Tp3g28970, Tp3g29330, Tp3g30170, Tp3g31380, Tp3g31460, Tp3g31480, Tp3g31510, Tp3g32040, Tp3g32340, Tp3g32390, Tp3g33200, Tp3g33570, Tp3g33700, Tp3g33710, Tp3g33890, Tp3g33980, Tp3g34170, Tp4g00120, Tp4g00140, Tp4g00520, Tp4g00790, Tp4g01850, Tp4g02380, Tp4g02390,
Tp4g02960, Tp4g03060, Tp4g03100, Tp4g03420, Tp4g04790, Tp4g04970, Tp4g05950, Tp4g06310, Tp4g07000, Tp4g08630, Tp4g10000, Tp4g10270, Tp4g11280, Tp4g11290, Tp4g12240, Tp4g12640, Tp4g12760, Tp4g13230, Tp4g13340, Tp4g13700, Tp4g14780, Tp4g14890, Tp4g15120, Tp4g15270, Tp4g15900,
Tp4g16330, Tp4g18490, Tp4g18610, Tp4g18620, Tp4g18940, Tp4g19270, Tp4g19510, Tp4g19560, Tp4g19590, Tp4g19760, Tp4g20360, Tp4g21080, Tp4g21350, Tp4g21360, Tp4g21580, Tp4g22030, Tp4g22830, Tp4g23000, Tp4g24050, Tp4g24410, Tp4g25450, Tp4g27200, Tp4g27490, Tp4g28010, Tp4g28160,
Tp4g28230, Tp4g28340, Tp4g28630, Tp4g28920, Tp4g28960, Tp4g29370, Tp4g29450, Tp4g29660, Tp4g30020, Tp5g00140, Tp5g00650, Tp5g01180, Tp5g01210, Tp5g01310, Tp5g01870, Tp5g01880, Tp5g02480, Tp5g02490, Tp5g02780, Tp5g02810, Tp5g03210, Tp5g03290, Tp5g03610, Tp5g03840, Tp5g04000,
Tp5g04090, Tp5g04430, Tp5g06390, Tp5g06860, Tp5g06870, Tp5g07500, Tp5g07760, Tp5g09070, Tp5g11130, Tp5g11360, Tp5g11370, Tp5g11730, Tp5g12890, Tp5g13050, Tp5g13150, Tp5g13520, Tp5g13810, Tp5g14500, Tp5g14670, Tp5g14680, Tp5g15180, Tp5g16350, Tp5g17620, Tp5g18250, Tp5g21000,
Tp5g22470, Tp5g24560, Tp5g25530, Tp5g25670, Tp5g26530, Tp5g29250, Tp5g29260, Tp5g29410, Tp5g29450, Tp5g31400, Tp5g32260, Tp5g33010, Tp5g33300, Tp5g34120, Tp5g34240, Tp5g35300, Tp5g35410, Tp5g35800, Tp5g35840, Tp6g00150, Tp6g00230, Tp6g02080, Tp6g02090, Tp6g02130, Tp6g03130,
Tp6g04140, Tp6g04310, Tp6g04440, Tp6g04800, Tp6g04980, Tp6g05090, Tp6g05410, Tp6g05700, Tp6g06650, Tp6g07410, Tp6g07430, Tp6g07720, Tp6g08640, Tp6g09550, Tp6g10790, Tp6g11240, Tp6g11760, Tp6g12370, Tp6g13170, Tp6g13280, Tp6g13350, Tp6g13590, Tp6g14550, Tp6g14590, Tp6g14630,
Tp6g14720, Tp6g15220, Tp6g16500, Tp6g16980, Tp6g17560, Tp6g18460, Tp6g19280, Tp6g19390, Tp6g19990, Tp6g20770, Tp6g21410, Tp6g21420, Tp6g21970, Tp6g22000, Tp6g22690, Tp6g24040, Tp6g24770, Tp6g25300, Tp6g25390, Tp6g25590, Tp6g25660, Tp6g25830, Tp6g26020, Tp6g26560, Tp6g26920,
Tp6g27080, Tp6g28120, Tp6g28460, Tp6g28710, Tp6g30380, Tp6g30550, Tp6g30990, Tp6g32440, Tp6g33580, Tp6g33660, Tp6g35310, Tp6g35320, Tp6g36080, Tp6g36690, Tp6g36900, Tp6g36910, Tp6g36990, Tp6g37160, Tp6g37210, Tp6g37230, Tp6g38220, Tp6g38260, Tp6g38310, Tp6g38810, Tp6g39630,
Tp6g39790, Tp6g40020, Tp6g40540, Tp6g40770, Tp6g40790, Tp6g41010, Tp6g41090, Tp6g41160, Tp7g00100, Tp7g01430, Tp7g01660, Tp7g01810, Tp7g02570, Tp7g04360, Tp7g04660, Tp7g05580, Tp7g05710, Tp7g05720, Tp7g05900, Tp7g05910, Tp7g06870, Tp7g08260, Tp7g08810, Tp7g08980, Tp7g10140,
Tp7g10330, Tp7g11130, Tp7g13140, Tp7g13400, Tp7g13580, Tp7g13890, Tp7g14760, Tp7g14860, Tp7g15360, Tp7g15460, Tp7g16170, Tp7g17960, Tp7g19170, Tp7g19860, Tp7g19970, Tp7g20390, Tp7g22060, Tp7g22770, Tp7g23570, Tp7g23640, Tp7g24270, Tp7g25850, Tp7g26140, Tp7g26420, Tp7g26530,
Tp7g27460, Tp7g27700, Tp7g28010, Tp7g28160, Tp7g28690, Tp7g28760, Tp7g28770, Tp7g29210, Tp7g29810, Tp7g30000, Tp7g30200, Tp7g30420, Tp7g31140, Tp7g31160, Tp7g31970, Tp7g33230, Tp7g34720, Tp7g35280, Tp7g35320, Tp7g37410
